Organism: Cardamine hirsuta
Source: MapMan bin assignment (PLAZA 5.0)

DNA helicase (1):
CARHR149190

MSH4-MSH5 Holliday junction stabilizing heterodimer (2):
CARHR096230, CARHR223990

Transverse filament protein of synaptonemal complex (4):
CARHR022600, CARHR022630, CARHR022640, CARHR022660

SHOC1-PTD heterodimer (2):
CARHR013100, CARHR265270

Accessory protein (1):
CARHR183800

Double Holliday junction resolving protein (1):
CARHR243850

Pachytene checkpoint protein (1):
CARHR232090

Accessory protein (1):
CARHR043720

Accessory protein (1):
CARHR002520

MapMan bin: Cell cycle organisation > mitosis and meiosis > meiotic recombination > meiotic crossover > class I interference-sensitive crossover pathway
Identifier: 13.3.5.5.1
Parent bin: Cell cycle organisation > mitosis and meiosis > meiotic recombination > meiotic crossover
Child terms with annotated genes: Cell cycle organisation > mitosis and meiosis > meiotic recombination > meiotic crossover > class I interference-sensitive crossover pathway > DNA helicase (RCK/MER3) (1); Cell cycle organisation > mitosis and meiosis > meiotic recombination > meiotic crossover > class I interference-sensitive crossover pathway > MSH4-MSH5 Holliday junction stabilizing heterodimer (2); Cell cycle organisation > mitosis and meiosis > meiotic recombination > meiotic crossover > class I interference-sensitive crossover pathway > transverse filament protein of synaptonemal complex (ZYP1/ZIP1) (4); Cell cycle organisation > mitosis and meiosis > meiotic recombination > meiotic crossover > class I interference-sensitive crossover pathway > SHOC1-PTD heterodimer (2); Cell cycle organisation > mitosis and meiosis > meiotic recombination > meiotic crossover > class I interference-sensitive crossover pathway > accessory protein (SPO22/ZIP4) (1); Cell cycle organisation > mitosis and meiosis > meiotic recombination > meiotic crossover > class I interference-sensitive crossover pathway > double Holliday junction resolving protein (MLH3) (1); Cell cycle organisation > mitosis and meiosis > meiotic recombination > meiotic crossover > class I interference-sensitive crossover pathway > pachytene checkpoint protein (PCH2/CRC1) (1); Cell cycle organisation > mitosis and meiosis > meiotic recombination > meiotic crossover > class I interference-sensitive crossover pathway > accessory protein (HEI10/ZIP3) (1); Cell cycle organisation > mitosis and meiosis > meiotic recombination > meiotic crossover > class I interference-sensitive crossover pathway > accessory protein (BVF1) (1)
